Organism: Lichenibacterium ramalinae. Proteins placed by automatic annotation (unreviewed entries).

Sub-pathway: glycine from L-serine
Step 1 of 1: glycine hydroxymethyltransferase (EC 2.1.2.1). Genes: glyA (D3272_06025, A0A4Q2RHF1)
  (6R)-5,10-methylene-5,6,7,8-tetrahydrofolate + glycine + H2O = (6S)-5,6,7,8-tetrahydrofolate + L-serine [RHEA:15481]

Pathway: glycine biosynthesis (amino-acid biosynthesis) in Lichenibacterium ramalinae.
